Organism: Cardamine hirsuta
Source: MapMan bin assignment (PLAZA 5.0)

Genes assigned to this bin (6):
CARHR000700, CARHR005350, CARHR047650, CARHR138150, CARHR145460, CARHR241460

MapMan bin: Protein modification > targeting peptide maturation > endomembrane system > signal peptidase (SPP)
Identifier: 18.11.1.4
Parent bin: Protein modification > targeting peptide maturation > endomembrane system
